MapMan bin: Phytohormone action > abscisic acid > biosynthesis > xanthoxin oxidase molybdopterin sulfurase (ABA3)
Species: Saccharum spontaneum
Database: MapMan bin assignment (PLAZA 5.0)
Identifier: 11.1.1.6
Parent bin: Phytohormone action > abscisic acid > biosynthesis

Genes assigned to this bin (2):
- Sspon.08G0018830-2D
- Sspon.01G0050620-1C
